Organism: Paenibacillus aquistagni. Proteins placed by automatic annotation (unreviewed entries).

Sub-pathway: phosphatidylglycerol from CDP-diacylglycerol
Step 1 of 2: CDP-diacylglycerol--glycerol-3-phosphate 1-phosphatidyltransferase (EC 2.7.8.5). Genes: SAMN06295960_0691 (A0A1X7IPZ0), SAMN06295960_2780 (A0A1X7KWA4)
  a CDP-1,2-diacyl-sn-glycerol + sn-glycerol 3-phosphate = a 1,2-diacyl-sn-glycero-3-phospho-(1'-sn-glycero-3'-phosphate) + CMP + H(+) [RHEA:12593]

Pathway: phosphatidylglycerol biosynthesis (phospholipid metabolism) in Paenibacillus aquistagni.
